Lipid metabolism > glycerolipid biosynthesis > phosphatidate > plastidial phosphatidate biosynthesis > lysophosphatidate acyltransferase (ATS2)
Citrus clementina, MapMan bin assignment (PLAZA 5.0)

Identifier: 5.2.1.1.3
Parent bin: Lipid metabolism > glycerolipid biosynthesis > phosphatidate > plastidial phosphatidate biosynthesis

Genes assigned to this bin (1):
- LOC18053825 (1-acyl-sn-glycerol-3-phosphate acyltransferase 1, chloroplastic)
